Organism: Salvia bowleyana
Source: MapMan bin assignment (PLAZA 5.0)

Atypical quiescin sulfhydryl oxidase (1):
SalBow8G3356

MapMan bin: Protein modification > cysteine disulfide formation > apoplast
Identifier: 18.12.4
Parent bin: Protein modification > cysteine disulfide formation
Child terms with annotated genes: Protein modification > cysteine disulfide formation > apoplast > atypical quiescin sulfhydryl oxidase (QSOX) (1)
